Fatty acid biosynthesis in Patagioenas fasciata monilis

Class: Lipid metabolism. Proteins placed by automatic annotation (unreviewed entries).

Member: 3-hydroxyacyl-[acyl-carrier-protein] dehydratase (EC 4.2.1.59); 3-oxoacyl-[acyl-carrier-protein] reductase (EC 1.1.1.100); beta-ketoacyl-[acyl-carrier-protein] synthase I (EC 2.3.1.41); [acyl-carrier-protein] S-malonyltransferase (EC 2.3.1.39); enoyl-[acyl-carrier-protein] reductase (NADPH, Re-specific) (EC 1.3.1.39); enoyl-[acyl-carrier-protein] reductase (EC 1.3.1.104); oleoyl-[acyl-carrier-protein] hydrolase (EC 3.1.2.14); [acyl-carrier-protein] S-acetyltransferase (EC 2.3.1.38). Genes: FASN (AV530_010178, A0A1V4K531)
  a (3R)-hydroxyacyl-[ACP] = a (2E)-enoyl-[ACP] + H2O [RHEA:13097]
  (3R)-hydroxydecanoyl-[ACP] = (2E)-decenoyl-[ACP] + H2O [RHEA:41860]
  a (3R)-hydroxyacyl-[ACP] + NADP(+) = a 3-oxoacyl-[ACP] + NADPH + H(+) [RHEA:17397]
  a fatty acyl-[ACP] + malonyl-[ACP] + H(+) = a 3-oxoacyl-[ACP] + holo-[ACP] + CO2 [RHEA:22836]
  holo-[ACP] + malonyl-CoA = malonyl-[ACP] + CoA [RHEA:41792]
  hexanoyl-[ACP] + malonyl-[ACP] + H(+) = 3-oxooctanoyl-[ACP] + holo-[ACP] + CO2 [RHEA:41836]
  octanoyl-[ACP] + malonyl-[ACP] + H(+) = 3-oxodecanoyl-[ACP] + holo-[ACP] + CO2 [RHEA:41852]
  decanoyl-[ACP] + malonyl-[ACP] + H(+) = 3-oxododecanoyl-[ACP] + holo-[ACP] + CO2 [RHEA:41868]
  dodecanoyl-[ACP] + malonyl-[ACP] + H(+) = 3-oxotetradecanoyl-[ACP] + holo-[ACP] + CO2 [RHEA:41884]
  tetradecanoyl-[ACP] + malonyl-[ACP] + H(+) = 3-oxohexadecanoyl-[ACP] + holo-[ACP] + CO2 [RHEA:41900]
  butanoyl-[ACP] + malonyl-[ACP] + H(+) = 3-oxohexanoyl-[ACP] + holo-[ACP] + CO2 [RHEA:41820]
  a 2,3-saturated acyl-[ACP] + NADP(+) = a (2E)-enoyl-[ACP] + NADPH + H(+) [RHEA:22564]
  (3R)-hydroxyhexadecanoyl-[ACP] = (2E)-hexadecenoyl-[ACP] + H2O [RHEA:41908]
  3-oxooctanoyl-[ACP] + NADPH + H(+) = (3R)-hydroxyoctanoyl-[ACP] + NADP(+) [RHEA:41840]
  3-oxohexanoyl-[ACP] + NADPH + H(+) = (3R)-hydroxyhexanoyl-[ACP] + NADP(+) [RHEA:41824]
  hexadecanoyl-[ACP] + malonyl-[ACP] + H(+) = 3-oxooctadecanoyl-[ACP] + holo-[ACP] + CO2 [RHEA:41916]
  (3R)-hydroxybutanoyl-[ACP] = (2E)-butenoyl-[ACP] + H2O [RHEA:41808]
  (3R)-hydroxytetradecanoyl-[ACP] = (2E)-tetradecenoyl-[ACP] + H2O [RHEA:41892]
  3-oxohexadecanoyl-[ACP] + NADPH + H(+) = (3R)-hydroxyhexadecanoyl-[ACP] + NADP(+) [RHEA:41904]
  3-oxobutanoyl-[ACP] + NADPH + H(+) = (3R)-hydroxybutanoyl-[ACP] + NADP(+) [RHEA:41804]
  (3R)-hydroxyoctanoyl-[ACP] = (2E)-octenoyl-[ACP] + H2O [RHEA:41844]
  (2E)-butenoyl-[ACP] + NADPH + H(+) = butanoyl-[ACP] + NADP(+) [RHEA:41812]
  (3R)-hydroxydodecanoyl-[ACP] = (2E)-dodecenoyl-[ACP] + H2O [RHEA:41876]
  (3R)-hydroxyhexanoyl-[ACP] = (2E)-hexenoyl-[ACP] + H2O [RHEA:41828]
  3-oxodecanoyl-[ACP] + NADPH + H(+) = (3R)-hydroxydecanoyl-[ACP] + NADP(+) [RHEA:41856]
  hexadecanoyl-[ACP] + H2O = hexadecanoate + holo-[ACP] + H(+) [RHEA:41932]
  3-oxooctadecanoyl-[ACP] + NADPH + H(+) = (3R)-hydroxyoctadecanoyl-[ACP] + NADP(+) [RHEA:41920]
  holo-[ACP] + acetyl-CoA = acetyl-[ACP] + CoA [RHEA:41788]
  3-oxododecanoyl-[ACP] + NADPH + H(+) = (3R)-hydroxydodecanoyl-[ACP] + NADP(+) [RHEA:41872]
  (2E)-tetradecenoyl-[ACP] + NADPH + H(+) = tetradecanoyl-[ACP] + NADP(+) [RHEA:41896]
  tetradecanoyl-[ACP] + H2O = tetradecanoate + holo-[ACP] + H(+) [RHEA:30123]
  acetyl-[ACP] + malonyl-[ACP] + H(+) = 3-oxobutanoyl-[ACP] + holo-[ACP] + CO2 [RHEA:41800]
  3-oxotetradecanoyl-[ACP] + NADPH + H(+) = (3R)-hydroxytetradecanoyl-[ACP] + NADP(+) [RHEA:41888]
  (2E)-decenoyl-[ACP] + NADPH + H(+) = decanoyl-[ACP] + NADP(+) [RHEA:41864]
  (2E)-dodecenoyl-[ACP] + NADPH + H(+) = dodecanoyl-[ACP] + NADP(+) [RHEA:41880]
  (2E)-octenoyl-[ACP] + NADPH + H(+) = octanoyl-[ACP] + NADP(+) [RHEA:41848]
  (3R)-hydroxyoctadecanoyl-[ACP] = (2E)-octadecenoyl-[ACP] + H2O [RHEA:41924]
  (2E)-octadecenoyl-[ACP] + NADPH + H(+) = octadecanoyl-[ACP] + NADP(+) [RHEA:41928]
  (2E)-hexenoyl-[ACP] + NADPH + H(+) = hexanoyl-[ACP] + NADP(+) [RHEA:41832]
  (2E)-hexadecenoyl-[ACP] + NADPH + H(+) = hexadecanoyl-[ACP] + NADP(+) [RHEA:41912]
Member: very-long-chain 3-oxoacyl-CoA synthase (EC 2.3.1.199). Genes: ELOVL1 (AV530_007272, A0A1V4JX56), ELOVL7 (AV530_015468, A0A1V4KRQ3)
  a very-long-chain acyl-CoA + malonyl-CoA + H(+) = a very-long-chain 3-oxoacyl-CoA + CO2 + CoA [RHEA:32727]
Member: very-long-chain 3-oxoacyl-CoA synthase (EC 2.3.1.199). Genes: ELOVL6 (AV530_011910, A0A1V4JU56)
  a very-long-chain acyl-CoA + malonyl-CoA + H(+) = a very-long-chain 3-oxoacyl-CoA + CO2 + CoA [RHEA:32727]
  hexadecanoyl-CoA + malonyl-CoA + H(+) = 3-oxooctadecanoyl-CoA + CO2 + CoA [RHEA:35315]
  (9Z,12Z,15Z)-octadecatrienoyl-CoA + malonyl-CoA + H(+) = (11Z,14Z,17Z)-3-oxoeicosatrienoyl-CoA + CO2 + CoA [RHEA:36523]
  (9Z,12Z)-octadecadienoyl-CoA + malonyl-CoA + H(+) = (11Z,14Z)-3-oxoicosa-11,14-dienoyl-CoA + CO2 + CoA [RHEA:36503]
  (9Z)-octadecenoyl-CoA + malonyl-CoA + H(+) = 3-oxo-(11Z)-eicosenoyl-CoA + CO2 + CoA [RHEA:36511]
  (9Z)-hexadecenoyl-CoA + malonyl-CoA + H(+) = 3-oxo-(11Z)-octadecenoyl-CoA + CO2 + CoA [RHEA:39675]
  tetradecanoyl-CoA + malonyl-CoA + H(+) = 3-oxohexadecanoyl-CoA + CO2 + CoA [RHEA:39167]
  dodecanoyl-CoA + malonyl-CoA + H(+) = 3-oxotetradecanoyl-CoA + CO2 + CoA [RHEA:60140]
Member: [acyl-carrier-protein] S-malonyltransferase (EC 2.3.1.39). Genes: MCAT (AV530_012220, A0A1V4K4Y9)
  holo-[ACP] + malonyl-CoA = malonyl-[ACP] + CoA [RHEA:41792]
Member: very-long-chain (3R)-3-hydroxyacyl-CoA dehydratase (EC 4.2.1.134). Genes: HACD3 (AV530_019510, A0A1V4JDF5), HACD2 (AV530_002286, A0A1V4K5R7), HACD1 (AV530_014321, A0A1V4KD08), AV530_001478 (A0A1V4KK21)
  a very-long-chain (3R)-3-hydroxyacyl-CoA = a very-long-chain (2E)-enoyl-CoA + H2O [RHEA:45812]
  (3R)-hydroxyhexadecanoyl-CoA = (2E)-hexadecenoyl-CoA + H2O [RHEA:39159]
